Multi-process regulation > phosphatidylinositol and inositol phosphate system > degradation > inositol-phosphate monophosphatase (IMPL)
Arabidopsis thaliana, MapMan bin assignment (MapMan store resource 532)

Identifier: 27.6.2.2
Parent bin: Multi-process regulation > phosphatidylinositol and inositol phosphate system > degradation

Genes assigned to this bin (1):
- IMPL1 (myo-inositol monophosphatase like 1)
